D-alanine biosynthesis in Porphyromonas gingivalis ATCC 33277

Class: Amino-acid biosynthesis. Proteins placed by automatic annotation (unreviewed entries).

Sub-pathway: D-alanine from L-alanine
Step 1 of 1: alanine racemase (EC 5.1.1.1). Genes: PGN_1194 (B2RK18)
  L-alanine = D-alanine [RHEA:20249]
